Tetrahydrofolylpolyglutamate biosynthesis in Pycnococcus provasolii

Class: Cofactor biosynthesis. Proteins placed by automatic annotation (unreviewed entries).

Member: tetrahydrofolate synthase (EC 6.3.2.17). Genes: PPROV_000785100 (A0A830HPK5)
  (6S)-5,6,7,8-tetrahydrofolyl-(gamma-L-Glu)(n) + L-glutamate + ATP = (6S)-5,6,7,8-tetrahydrofolyl-(gamma-L-Glu)(n+1) + ADP + phosphate + H(+) [RHEA:10580]
